Organism: Streptomyces azureus. Proteins placed by automatic annotation (unreviewed entries).

Sub-pathway: L-cysteine from L-homocysteine and L-serine
Step 1 of 2: cystathionine beta-synthase (EC 4.2.1.22). Genes: SAZU_3633 (A0A0K8PM00)
  L-homocysteine + L-serine = L,L-cystathionine + H2O [RHEA:10112]

Pathway: L-cysteine biosynthesis (amino-acid biosynthesis) in Streptomyces azureus.
